# Protein biosynthesis > ribosome biogenesis > small ribosomal subunit (SSU) > SSU proteome > component RPS28

Organism: Eragrostis curvula
Source: MapMan bin assignment (PLAZA 5.0)

Genes assigned to this bin (4):
EJB05_07907, EJB05_22682, EJB05_22695, EJB05_48606

Identifier: 17.1.3.1.30
Parent bin: Protein biosynthesis > ribosome biogenesis > small ribosomal subunit (SSU) > SSU proteome
